Organism: Brachypodium distachyon
Source: MapMan bin assignment (PLAZA 5.0)

Subgroup 1 (1):
LOC100822830

MapMan bin: Protein homeostasis > ubiquitin-proteasome system > ubiquitin-fold protein conjugation > URM conjugation
Identifier: 19.2.2.7
Parent bin: Protein homeostasis > ubiquitin-proteasome system > ubiquitin-fold protein conjugation
Child terms with annotated genes: Protein homeostasis > ubiquitin-proteasome system > ubiquitin-fold protein conjugation > URM conjugation > ubiquitin-fold protein (URM1) (1)
